Pyridoxal phosphate biosynthesis in Sphingosinithalassobacter tenebrarum zrk23

Genome GCF_011057975.1 (Alphaproteobacteria); 5 of 8 orthologous groups present.

- PdxB, 4-phosphoerythronate dehydrogenase (COG1052; EC 1.1.1.290): G5C33_RS03110 (WP_165325878.1, 344 aa)
  4-phospho-D-erythronate + NAD(+) = (R)-3-hydroxy-2-oxo-4-phosphooxybutanoate + NADH + H(+)
- dxs, Deoxyxylulose-5-phosphate synthase (COG1154; EC 2.2.1.7): G5C33_RS07315 (WP_165326614.1, 642 aa)
  D-glyceraldehyde 3-phosphate + pyruvate + H(+) = 1-deoxy-D-xylulose 5-phosphate + CO2
- pdxA, 4-hydroxy-L-threonine phosphate dehydrogenase PdxA (COG1995; EC 1.1.1.262): G5C33_RS12750 (WP_165327563.1, 336 aa)
  4-(phosphooxy)-L-threonine + NAD(+) = 3-amino-2-oxopropyl phosphate + CO2 + NADH
- pdxJ, Pyridoxine 5'-phosphate synthase PdxJ (COG0854; EC 2.6.99.2): G5C33_RS00070 (WP_165325345.1, 242 aa)
  3-amino-2-oxopropyl phosphate + 1-deoxy-D-xylulose 5-phosphate = pyridoxine 5'-phosphate + phosphate + 2 H2O + H(+)
- pdxH, Pyridoxine/pyridoxamine 5'-phosphate oxidase (COG0259; EC 1.4.3.5): G5C33_RS03275 (WP_228275271.1, 227 aa)
  (1) pyridoxamine 5'-phosphate + O2 + H2O = pyridoxal 5'-phosphate + H2O2 + NH4(+). (2) pyridoxine 5'-phosphate + O2 = pyridoxal 5'-phosphate + H2O2
Not found in this genome: pdxK (COG2240), SNZ1 (COG0214), SNZ2 (COG0311)
